L-histidine biosynthesis in Hwanghaeella grinnelliae

Class: Amino-acid biosynthesis. Proteins placed by automatic annotation (unreviewed entries).

Sub-pathway: L-histidine from 5-phospho-alpha-D-ribose 1-diphosphate
Step 1 of 9: ATP phosphoribosyltransferase (EC 2.4.2.17). Genes: hisG (EOI86_07705, A0A3S2WC80)
  1-(5-phospho-beta-D-ribosyl)-ATP + diphosphate = 5-phospho-alpha-D-ribose 1-diphosphate + ATP [RHEA:18473]
Step 2 of 9: phosphoribosyl-ATP diphosphatase (EC 3.6.1.31). Genes: hisE (EOI86_13395, A0A3S2WRK4)
  1-(5-phospho-beta-D-ribosyl)-ATP + H2O = 1-(5-phospho-beta-D-ribosyl)-5'-AMP + diphosphate + H(+) [RHEA:22828]
Step 3 of 9: phosphoribosyl-AMP cyclohydrolase (EC 3.5.4.19); phosphoribosyl-ATP diphosphatase (EC 3.6.1.31). Genes: hisI (EOI86_09900, A0A3S2WCX6)
  1-(5-phospho-beta-D-ribosyl)-5'-AMP + H2O = 1-(5-phospho-beta-D-ribosyl)-5-[(5-phospho-beta-D-ribosylamino)methylideneamino]imidazole-4-carboxamide [RHEA:20049]
  1-(5-phospho-beta-D-ribosyl)-ATP + H2O = 1-(5-phospho-beta-D-ribosyl)-5'-AMP + diphosphate + H(+) [RHEA:22828]
Step 4 of 9: 1-(5-phosphoribosyl)-5-[(5-phosphoribosylamino)methylideneamino]imidazole-4-carboxamide isomerase (EC 5.3.1.16). Genes: hisA (EOI86_13405, A0A3S2Z9T6)
  1-(5-phospho-beta-D-ribosyl)-5-[(5-phospho-beta-D-ribosylamino)methylideneamino]imidazole-4-carboxamide = 5-[(5-phospho-1-deoxy-D-ribulos-1-ylimino)methylamino]-1-(5-phospho-beta-D-ribosyl)imidazole-4-carboxamide [RHEA:15469]
Step 5 of 9: imidazole glycerol-phosphate synthase (EC 4.3.2.10). Genes: EOI86_16500 (A0A3S2Z806), hisF (EOI86_13400, A0A437QNU3), hisF (EOI86_16470, A0A437QQN5)
  5-[(5-phospho-1-deoxy-D-ribulos-1-ylimino)methylamino]-1-(5-phospho-beta-D-ribosyl)imidazole-4-carboxamide + L-glutamine = D-erythro-1-(imidazol-4-yl)glycerol 3-phosphate + 5-amino-1-(5-phospho-beta-D-ribosyl)imidazole-4-carboxamide + L-glutamate + H(+) [RHEA:24793]
Step 5 of 9: imidazole glycerol-phosphate synthase (EC 4.3.2.10); glutaminase (EC 3.5.1.2). Genes: hisH (EOI86_16475, A0A3S2Z9J1), hisH (EOI86_13410, A0A437QP22), hisH (EOI86_16505, A0A437QQF5)
  5-[(5-phospho-1-deoxy-D-ribulos-1-ylimino)methylamino]-1-(5-phospho-beta-D-ribosyl)imidazole-4-carboxamide + L-glutamine = D-erythro-1-(imidazol-4-yl)glycerol 3-phosphate + 5-amino-1-(5-phospho-beta-D-ribosyl)imidazole-4-carboxamide + L-glutamate + H(+) [RHEA:24793]
  L-glutamine + H2O = L-glutamate + NH4(+) [RHEA:15889]
Step 6 of 9: imidazoleglycerol-phosphate dehydratase (EC 4.2.1.19). Genes: hisB (EOI86_13415, A0A3S2W4E3)
  D-erythro-1-(imidazol-4-yl)glycerol 3-phosphate = 3-(imidazol-4-yl)-2-oxopropyl phosphate + H2O [RHEA:11040]
Step 7 of 9: histidinol-phosphate transaminase (EC 2.6.1.9). Genes: hisC (EOI86_15610, A0A3S2W4Y7), hisC (EOI86_12035, A0A437QN66)
  L-histidinol phosphate + 2-oxoglutarate = 3-(imidazol-4-yl)-2-oxopropyl phosphate + L-glutamate [RHEA:23744]
Step 9 of 9: histidinol dehydrogenase (EC 1.1.1.23). Genes: hisD (EOI86_07710, A0A3S2ZC18)
  L-histidinol + 2 NAD(+) + H2O = L-histidine + 2 NADH + 3 H(+) [RHEA:20641]

Not placed at a step:
Other members. Genes: hisZ (EOI86_24045, A0A437QI29)
